Organism: Penicillium vulpinum. Proteins placed by automatic annotation (unreviewed entries).

Other members. Genes: PENVUL_c077G01852 (A0A1V6R8K0), PENVUL_c069G02469 (A0A1V6RAP0), PENVUL_c070G06483 (A0A1V6RB94), PENVUL_c069G08108 (A0A1V6RBG0), PENVUL_c060G02083 (A0A1V6RDY6), PENVUL_c052G07158 (A0A1V6RF66), PENVUL_c019G08547 (A0A1V6RWS1), PENVUL_c011G08750 (A0A1V6S1N6), PENVUL_c003G01191 (A0A1V6SAY4), PENVUL_c001G08992 (A0A1V6SF83), PENVUL_c001G01237 (A0A1V6SFC0)

Pathway: N-glycan degradation (glycan metabolism) in Penicillium vulpinum.
